NAD metabolism in Gemmiger formicilis ERR1204047
Subsystem of AGORA2 Gemmiger formicilis ERR1204047, a genome-scale metabolic model of Gemmiger formicilis ERR1204047, version 2.01. It holds 15 reactions and 10 genes.
Reactions are grouped by the subsystem they have in other AGORA2 strains.

reaction | equation | compartment | EC | gene rule | PMID
ASPO1: L-aspartate oxidase | L-aspartate + H2O + O2 => Hydrogen peroxide + Ammonium + Oxaloacetate | cytoplasm | 1.4.3.16 | ERR1204047.contigs.RAST.CDS.531 | -
ASPO5: L-aspartate oxidase | L-aspartate + Fumarate => H+ + Iminoaspartate + Succinate | cytoplasm | 1.4.3.16 | - | -
QULNS: quinolinate synthase | Dihydroxyacetone phosphate + Iminoaspartate => 2 H2O + phosphate + quinolinate(2-) | cytoplasm | 4.1.99.- | ERR1204047.contigs.RAST.CDS.528 | -
NNDPR: Nicotinate-Nucleotide Diphosphorylase (Carboxylating) | 2 H+ + 5-Phospho-alpha-D-ribose 1-diphosphate + quinolinate(2-) => CO2 + Nicotinate D-ribonucleotide + Diphosphate | cytoplasm | 2.4.2.19 | ERR1204047.contigs.RAST.CDS.530 | -
NNATr: Nicotinate-Nucleotide Adenylyltransferase | ATP + H+ + Nicotinate D-ribonucleotide => Deamino-NAD+ + Diphosphate | cytoplasm | 2.7.7.1, 2.7.7.18 | ERR1204047.contigs.RAST.CDS.1083 | -
NADS1: NAD synthase (nh3) | ATP + Deamino-NAD+ + Ammonium => AMP + H+ + NAD+ + Diphosphate | cytoplasm | 6.3.1.5, 6.3.5.1 | ERR1204047.contigs.RAST.CDS.1748 | -
NADS2: NAD Synthase (Glutamine-Hydrolysing) | ATP + Deamino-NAD+ + L-glutamine + H2O => AMP + L-glutamate + H+ + NAD+ + Diphosphate | cytoplasm | 6.3.5.1 | ERR1204047.contigs.RAST.CDS.1748 | -
NNDMBRT: Nicotinate-nucleotide dimethylbenzimidazole phosphoribosyltransferase | 5,6-Dimethylbenzimidazole + Nicotinate D-ribonucleotide => N1-(5-Phospho-alpha-D-ribosyl)-5,6-dimethylbenzimidazole + H+ + Nicotinate | cytoplasm | 2.4.2.21 | ERR1204047.contigs.RAST.CDS.839 | -
NAPRT: NAPRTase | H+ + Nicotinate + 5-Phospho-alpha-D-ribose 1-diphosphate => Nicotinate D-ribonucleotide + Diphosphate | cytoplasm | 2.4.2.11 | ERR1204047.contigs.RAST.CDS.2638 | -
NP1_r: nucleotide phosphatase | H+ + Nicotinate + alpha-D-Ribose 1-phosphate <=> Nicotinate D-ribonucleoside + phosphate | cytoplasm | 2.4.2.1 | ERR1204047.contigs.RAST.CDS.796 | -
ASPO6: L-aspartate oxidase | L-aspartate + O2 => Hydrogen peroxide + H+ + Iminoaspartate | cytoplasm | 1.4.3.16 | ERR1204047.contigs.RAST.CDS.531 | -
NADK: NAD Kinase | ATP + NAD+ => ADP + H+ + NADP+ | cytoplasm | 2.7.1.23 | ERR1204047.contigs.RAST.CDS.2860 | -
NADK2: NAD kinase (dTTP) | dTTP + NAD+ => dTDP + H+ + NADP+ | cytoplasm | 2.7.1.23 | ERR1204047.contigs.RAST.CDS.2860 | -
PNP: Purine-Nucleoside Phosphorylase | phosphate + N-Ribosylnicotinamide <=> H+ + Nicotinamide + alpha-D-Ribose 1-phosphate | cytoplasm | 2.4.2.-, 2.4.2.1 | ERR1204047.contigs.RAST.CDS.796 | -
NNAM: nicotinamidase | H2O + Nicotinamide => Nicotinate + Ammonium | cytoplasm | 3.5.1.19 | ERR1204047.contigs.RAST.CDS.851 | -